# Oxidative phosphorylation - Campylobacter helveticus
KEGG pathway chv00190
Organism: Campylobacter helveticus (Prokaryotes > Bacteria > Campylobacterota > Campylobacter)
Derived from the reference map by orthology, which does not show that the pathway is active here.
Class: Metabolism > Energy metabolism

## Reactions
* Succinate + Quinone => Fumarate + Hydroquinone. Quinone + Succinate <=> Hydroquinone + Fumarate (R02164, EC 1.3.5.1). Catalysed by succinate dehydrogenase flavoprotein subunit: frdA (CHELV3228_0753); succinate dehydrogenase iron-sulfur subunit: frdB (CHELV3228_0754); succinate dehydrogenase subunit C: frdC (CHELV3228_0752).
* Ubiquinone + NADH + H+ => Ubiquinol + NAD+. Ubiquinone + NADH + H+ + 4 H+ <=> Ubiquinol + NAD+ + 4 H+ (R11945, EC 7.1.1.2). Catalysed by NADH-quinone oxidoreductase subunit A: nuoA (CHELV3228_1524); NADH-quinone oxidoreductase subunit B: nuoB (CHELV3228_1523); NADH-quinone oxidoreductase subunit C: nuoC (CHELV3228_1522); NADH-quinone oxidoreductase subunit D: nuoD (CHELV3228_1521); NADH-quinone oxidoreductase subunit E: CHELV3228_1520; NADH-quinone oxidoreductase subunit F: CHELV3228_1519; NADH-quinone oxidoreductase subunit G: nuoG (CHELV3228_1518); NADH-quinone oxidoreductase subunit H: nuoH (CHELV3228_1517); NADH-quinone oxidoreductase subunit I: nuoI (CHELV3228_1516); NADH-quinone oxidoreductase subunit J: nuoJ (CHELV3228_1515); NADH-quinone oxidoreductase subunit K: nuoK (CHELV3228_1514); NADH-quinone oxidoreductase subunit L: nuoL (CHELV3228_1513); NADH-quinone oxidoreductase subunit M: nuoM (CHELV3228_1512); NADH-quinone oxidoreductase subunit N: nuoN (CHELV3228_1511).

## Other genes on the map
* petA (CHELV3228_0465): ubiquinol cytochrome c oxidoreductase PetABC, 2Fe-2S subunit [K00411; EC 7.1.1.8]
* petB (CHELV3228_0466): ubiquinol cytochrome c oxidoreductase PetABC, cytochrome b subunit [K00412]
* petC (CHELV3228_0467): ubiquinol cytochrome c oxidoreductase PetABC, membrane-bound cytochrome c subunit [K00413]
* ccoN (CHELV3228_1705): cytochrome c oxidase CcoNOPQ, cbb3-type, subunit I [K00404; EC 7.1.1.9]
* ccoO (CHELV3228_1706): cytochrome c oxidase CcoNOPQ, cbb3-type, membrane-bound monoheme cytochrome c subunit II [K00405]
* ccoQ (CHELV3228_1707): cytochrome c oxidase CcoNOPQ, cbb3-type, subunit IV [K00407]
* ccoP (CHELV3228_1708): cytochrome c oxidase CcoNOPQ, cbb3-type, membrane-bound monoheme cytochrome c subunit III [K00406]
* cioA (CHELV3228_1697): cyanide-insensitive cytochrome oxidase CioAB, subunit I [K00425; EC 7.1.1.7]
* cioB (CHELV3228_1696): cyanide-insensitive cytochrome oxidase CioAB, subunit II [K00426; EC 7.1.1.7]
* cccA (CHELV3228_0621): periplasmic monoheme cytochrome c553 [K08738]
* atpA (CHELV3228_0066): ATP synthase, F1 complex, alpha subunit [K02111; EC 7.1.2.2, 7.2.2.1]
* atpD (CHELV3228_0068): ATP synthase, F1 complex, beta subunit [K02112; EC 7.1.2.2, 7.2.2.1]
* atpG (CHELV3228_0067): ATP synthase, F1 complex, gamma subunit [K02115]
* atpH (CHELV3228_0065): ATP synthase, F1 complex, delta subunit [K02113]
* atpC (CHELV3228_0069): ATP synthase, F1 complex, epsilon subunit [K02114]
* atpB (CHELV3228_1646): ATP synthase, F0 complex, a subunit [K02108]
* atpF (CHELV3228_0064): ATP synthase, F0 complex, b subunit [K02109]
* atpF' (CHELV3228_0063): ATP synthase, F0 complex, b' subunit [K02109]
* atpE (CHELV3228_1088): ATP synthase, F0 complex, c subunit [K02110]
* ppa (CHELV3228_0971): inorganic pyrophosphatase [K01507; EC 3.6.1.1]
* ppk (CHELV3228_0535): polyphosphate kinase [K00937; EC 2.7.4.1]
* ppk2 (CHELV3228_1586): polyphosphate kinase 2 [K22468; EC 2.7.4.34]

## Modules complete in this genome
* Cytochrome c oxidase, cbb3-type (M00156)
* NADH:quinone oxidoreductase, prokaryotes (M00144)
* Cytochrome bc1 complex respiratory unit (M00151)
* F-type ATPase, prokaryotes and chloroplasts (M00157)
